DTTP biosynthesis in Babjeviella inositovora NRRL Y-12698

Class: Pyrimidine metabolism. Proteins placed by automatic annotation (unreviewed entries).

Member: thymidylate synthase (EC 2.1.1.45). Genes: BABINDRAFT_160529 (A0A1E3QTV5)
  dUMP + (6R)-5,10-methylene-5,6,7,8-tetrahydrofolate = 7,8-dihydrofolate + dTMP [RHEA:12104]
